Dimethylallyl diphosphate biosynthesis in Thalassovita taeanensis

Class: Isoprenoid biosynthesis. Proteins placed by automatic annotation (unreviewed entries).

Sub-pathway: dimethylallyl diphosphate from (2E)-4-hydroxy-3-methylbutenyl diphosphate
Step 1 of 1: 4-hydroxy-3-methylbut-2-enyl diphosphate reductase (EC 1.17.7.4). Genes: ispH (SAMN04488092_102357, A0A1H9B2X6)
  isopentenyl diphosphate + 2 oxidized [2Fe-2S]-[ferredoxin] + H2O = (2E)-4-hydroxy-3-methylbut-2-enyl diphosphate + 2 reduced [2Fe-2S]-[ferredoxin] + 2 H(+) [RHEA:24488]
  dimethylallyl diphosphate + 2 oxidized [2Fe-2S]-[ferredoxin] + H2O = (2E)-4-hydroxy-3-methylbut-2-enyl diphosphate + 2 reduced [2Fe-2S]-[ferredoxin] + 2 H(+) [RHEA:24825]
